MapMan bin: Chromatin organisation > nucleosome remodeling > INO80 chromatin remodeling complex
Species: Ananas comosus
Database: MapMan bin assignment (PLAZA 5.0)
Identifier: 12.4.3
Parent bin: Chromatin organisation > nucleosome remodeling
Child terms with annotated genes: Chromatin organisation > nucleosome remodeling > INO80 chromatin remodeling complex > component ARP5 (1); Chromatin organisation > nucleosome remodeling > INO80 chromatin remodeling complex > component ARP8 (1); Chromatin organisation > nucleosome remodeling > INO80 chromatin remodeling complex > component IES6 (1); Chromatin organisation > nucleosome remodeling > INO80 chromatin remodeling complex > component IES2 (2)

Chromatin organisation > nucleosome remodeling > INO80 chromatin remodeling complex > component ARP5 (1):
LOC109720423

Chromatin organisation > nucleosome remodeling > INO80 chromatin remodeling complex > component ARP8 (1):
Aco018482

Chromatin organisation > nucleosome remodeling > INO80 chromatin remodeling complex > component IES6 (1):
- LOC109723759 (INO80 complex subunit C)

Chromatin organisation > nucleosome remodeling > INO80 chromatin remodeling complex > component IES2 (2):
Aco013709 Aco002552
